Organism: Chara braunii
Source: MapMan bin assignment (PLAZA 5.0)

Genes assigned to this bin (1):
- CBR_g10936

MapMan bin: External stimuli response > pathogen > defense mechanisms > systemic acquired resistance (SAR) > NPR1-interactive transcription factor (TGA)
Identifier: 26.9.3.1.2
Parent bin: External stimuli response > pathogen > defense mechanisms > systemic acquired resistance (SAR)
